CAMSAP2: predicted functional interactions
Reactome functional interaction network. Organism: Homo sapiens.

- CAMSAP2 has a predicted functional interaction (classifier score) with CAMSAP1 (0.92), CAMSAP3 (0.89), GAS2L3 (0.91), MAP7D1 (0.91), MAP7D2 (0.91).